MapMan bin: Cell wall organisation > cutin and suberin > cutin polyester biosynthesis > lysophospholipase (BDG)
Species: Carpinus fangiana
Database: MapMan bin assignment (PLAZA 5.0)
Identifier: 21.9.5.1
Parent bin: Cell wall organisation > cutin and suberin > cutin polyester biosynthesis

Genes assigned to this bin (2):
- Cfa011916
- Cfa019868
